D-alanine biosynthesis in Streptococcus oralis subsp. dentisani

Class: Amino-acid biosynthesis. Proteins placed by automatic annotation (unreviewed entries).

Sub-pathway: D-alanine from L-alanine
Step 1 of 1: alanine racemase (EC 5.1.1.1). Genes: CYK16_06060 (A0A2I1UDU7)
  L-alanine = D-alanine [RHEA:20249]
